AGORA2 Acetonema longum DSM 6540: Histidine metabolism
Organism: Acetonema longum DSM 6540
13 reactions and 14 genes.

1. ATP phosphoribosyltransferase, EC 2.4.2.17
   ATP + 5-Phospho-alpha-D-ribose 1-diphosphate => Diphosphate + 1-(5-Phosphoribosyl)-ATP  (cytosol)
   Genes: ALO_RS02410 or (unknown gene and ALO_RS02400)

2. phosphoribosyl-ATP pyrophosphatase, EC 3.6.1.31
   Water + 1-(5-Phosphoribosyl)-ATP => proton + Diphosphate + 1-(5-Phosphoribosyl)-AMP  (cytosol)
   Genes: ALO_RS02445 and ALO_RS02445

3. phosphoribosyl-AMP cyclohydrolase, EC 3.5.4.19
   Water + 1-(5-Phosphoribosyl)-AMP => 1-(5-Phosphoribosyl)-5-[(5-phosphoribosylamino)methylideneamino]imidazole-4-carboxamide  (cytosol)
   Genes: ALO_RS02445 and ALO_RS02445

4. 1-(5-phosphoribosyl)-5-[(5-phosphoribosylamino)methylideneamino)imidazole-4-carboxamide isomerase, EC 5.3.1.16
   1-(5-Phosphoribosyl)-5-[(5-phosphoribosylamino)methylideneamino]imidazole-4-carboxamide <=> 5-[(5-phospho-1-deoxyribulos-1-ylamino)methylideneamino]-1-(5-phosphoribosyl)imidazole-4-carboxamide  (cytosol)
   Genes: ALO_RS02435

5. Imidazole-glycerol-3-phosphate synthase, EC 2.4.2.-
   L-glutamine + 5-[(5-phospho-1-deoxyribulos-1-ylamino)methylideneamino]-1-(5-phosphoribosyl)imidazole-4-carboxamide => 5-Amino-1-(5-Phospho-D-ribosyl)imidazole-4-carboxamide + D-erythro-1-(Imidazol-4-yl)glycerol 3-phosphate + L-glutamate + proton  (cytosol)
   Genes: ALO_RS02440 and ALO_RS02430

6. imidazoleglycerol-phosphate dehydratase, EC 4.2.1.19
   D-erythro-1-(Imidazol-4-yl)glycerol 3-phosphate => Water + 3-(Imidazol-4-yl)-2-oxopropyl phosphate  (cytosol)
   Genes: ALO_RS02425

7. Histidinol-phosphate aminotransferase (EC 2.6.1.9)
   2-Oxoglutarate + L-Histidinol phosphate <=> L-glutamate + 3-(Imidazol-4-yl)-2-oxopropyl phosphate  (cytosol)
   Genes: unknown gene and (ALO_RS02420 or ALO_RS07870)

8. histidinol-phosphatase, EC 3.1.3.15
   Water + L-Histidinol phosphate => L-Histidinol + hydrogenphosphate  (cytosol)
   Genes: ALO_RS20425

9. L-histidinol:NAD+ oxidoreductase
   L-Histidinol + Nicotinamide adenine dinucleotide <=> proton + L-Histidinal + Nicotinamide adenine dinucleotide - reduced  (cytosol)
   Genes: ALO_RS02415

10. L-histidinal:NAD+ oxidoreductase
   Water + L-Histidinal + Nicotinamide adenine dinucleotide => 2 proton + L-histidine + Nicotinamide adenine dinucleotide - reduced  (cytosol)
   Genes: ALO_RS02415

11. Histidase, EC 4.3.1.3
   L-histidine => Ammonium + Urocanate  (cytosol)
   Genes: ALO_RS07075

12. Urocanase, EC 4.2.1.49
   Water + Urocanate => 4-Imidazolone-5-propanoate  (cytosol)
   Genes: ALO_RS07090

13. Imidazolonepropionase, EC 3.5.2.7
   4-Imidazolone-5-propanoate + Water => N-Formimidoyl-L-glutamate + proton  (cytosol)
   Genes: ALO_RS07085

Genes: ALO_RS02410, ALO_RS02400, ALO_RS07075, ALO_RS02415, ALO_RS20425, ALO_RS02420, ALO_RS07870, ALO_RS02440, ALO_RS02430, ALO_RS02425, ALO_RS07085, ALO_RS02445, ALO_RS02435, ALO_RS07090